Glyoxylate cycle in Phytoactinopolyspora halophila

Class: Carbohydrate metabolism. Proteins placed by automatic annotation (unreviewed entries).

Sub-pathway: (S)-malate from isocitrate
Step 2 of 2: malate synthase (EC 2.3.3.9). Genes: DPM12_17740 (A0A329QKG7), aceB (DPM12_07985, A0A329QY69)
  glyoxylate + acetyl-CoA + H2O = (S)-malate + CoA + H(+) [RHEA:18181]
